One subsystem of EMBL GEMs Pseudoxanthomonas spadix BD a59, a genome-scale metabolic model of Pseudoxanthomonas spadix BD a59: 14 reactions and 15 genes.
The model file names no subsystems; reactions are grouped by the subsystem or pathway that their identifiers have in BiGG, VMH, KEGG or MetaCyc, so a group may be only a fragment of its pathway.

- 2-Amino-4-hydroxy-6-(erythro-1,2,3-trihydroxypropyl)dihydropteridine triphosphate + 3 H2O -> Dihydroneopterin + 2 H+ + 3 Phosphate in the cytosol. Alkaline phosphatase  Dihydroneopterin (EC 3.1.3.1), encoded by WP_014160130.1.
- Glycolaldehyde + H2O + NAD+ -> Glycolate + 2 H+ + NADH in the cytosol. Glycolaldehyde dehydrogenase (EC 1.2.1.21), encoded by WP_043290477.1.
- ATP + 2 Amino 4 hydroxy 6 hydroxymethyl 7 8 dihydropteridine -> AMP + H+ + 2 Amino 4 hydroxy 6 hydroxymethyl 7 8 dihydropteridine diphosphate in the cytosol. 2-amino-4-hydroxy-6-hydroxymethyldihydropteridine diphosphokinase, encoded by WP_043290437.1.
- 4-Aminobenzoate + 2 Amino 4 hydroxy 6 hydroxymethyl 7 8 dihydropteridine diphosphate -> Dihydropteroate + Diphosphate in the cytosol. Dihydropteroate synthase (EC 2.5.1.15), encoded by WP_014160253.1.
- 7,8-Dihydrofolate + NADP+ <-> NADPH + Folate in the cytosol. Dihydrofolate reductase, encoded by WP_052299836.1.
- NADPH + Folate -> 7,8-Dihydrofolate + NADP+ in the cytosol. Folate reductase (EC 1.5.1.3), encoded by WP_052299836.1.
- 5-Formyltetrahydrofolate + H+ -> H2O + 5,10-Methenyltetrahydrofolate in the cytosol. Aminomethyltransferase (EC 2.1.2.10), encoded by WP_014161530.1.
- H2O + 5,10-Methenyltetrahydrofolate <-> 10-Formyltetrahydrofolate + H+ in the cytosol. Methenyltetrahydrofolate cyclohydrolase (EC 3.5.4.9), encoded by WP_014160871.1.
- 10-Formyltetrahydrofolate + H2O -> Formate + H+ + 5,6,7,8-Tetrahydrofolate in the cytosol. Formyltetrahydrofolate deformylase (EC 3.5.1.10), encoded by WP_014162139.1.
- Glycine + NAD+ + 5,6,7,8-Tetrahydrofolate -> CO2 + 5,10-Methylenetetrahydrofolate + NADH + Ammonium in the cytosol. Glycine Cleavage System (EC 2.1.2.10), encoded by WP_014159869.1 and WP_014159870.1 and WP_014160299.1 and WP_014161768.1.
- 5,10-Methylenetetrahydrofolate + NADP+ <-> 5,10-Methenyltetrahydrofolate + NADPH in the cytosol. Methylenetetrahydrofolate dehydrogenase (NADP) (EC 1.5.1.5), encoded by WP_014160871.1.
- H2O + 5,10-Methenyltetrahydrofolate -> 5-Formyltetrahydrofolate + H+ in the cytosol. Tetrahydrofolate aminomethyltransferase (EC 2.1.2.10), encoded by WP_014159385.1.
- 5,10-Methylenetetrahydrofolate + NAD+ -> 5,10-Methenyltetrahydrofolate + NADH in the cytosol. Methylenetetrahydrofolate dehydrogenase  NAD (EC 1.5.1.15), encoded by WP_014160499.1.
- 2 H+ + 5,10-Methylenetetrahydrofolate + NADPH -> 5-Methyltetrahydrofolate + NADP+ in the cytosol. 5 10 methylenetetrahydrofolatereductase  NADPH (EC 1.5.1.20), encoded by WP_014159726.1.

Genes: WP_014160130.1, WP_052299836.1, WP_014160253.1, WP_014161530.1, WP_014162139.1, WP_043290477.1, WP_014159869.1, WP_014159870.1, WP_014160299.1, WP_014161768.1, WP_043290437.1, WP_014160871.1, WP_014160499.1, WP_014159726.1, WP_014159385.1

Subsystem: Folate Metabolism